# Otud3
Organism: Mus musculus (translated from human by orthology)
Identifier: B1AZ99
Protein name: OTU domain-containing protein 3

Regulation collected from pathway and interaction resources:
- Smarca4 (SWI/SNF-related matrix-associated actin-dependent regulator of chromatin subfamily A member 4) regulates transcription of Otud3 [PAZAR; PMID 19505939]